Organism: Vagococcus teuberi. Proteins placed by automatic annotation (unreviewed entries).

Sub-pathway: glutathione from L-cysteine and L-glutamate
Step 1 of 2: glutamate--cysteine ligase (EC 6.3.2.2); glutathione synthase (EC 6.3.2.3). Genes: gshAB (BHY08_01035, A0A1J0A3M1)
  L-cysteine + L-glutamate + ATP = gamma-L-glutamyl-L-cysteine + ADP + phosphate + H(+) [RHEA:13285]
  gamma-L-glutamyl-L-cysteine + glycine + ATP = glutathione + ADP + phosphate + H(+) [RHEA:13557]

Pathway: glutathione biosynthesis (sulfur metabolism) in Vagococcus teuberi.
